Pathway: Base excision repair - Veillonella dispar
KEGG pathway vdn03410
Organism: Veillonella dispar (Prokaryotes > Bacteria > other Bacillota > Veillonella)
Derived from the reference map by orthology, which does not show that the pathway is active here.
Class: Genetic Information Processing > Replication and repair

## Genes
nth (NCTC11831_00790): Endonuclease III [K10773; EC 3.2.2.-, 4.2.99.18]
mutY (NCTC11831_01829): A/G-specific adenine glycosylase [K03575; EC 3.2.2.31]
tag (NCTC11831_01951): DNA-3-methyladenine glycosylase 1 [K01246; EC 3.2.2.20]
exoA (NCTC11831_01680): Exodeoxyribonuclease [K01142; EC 3.1.11.2]
nfo (NCTC11831_01485): Probable endonuclease 4 [K01151; EC 3.1.21.2]
recJ (NCTC11831_00663): Single-stranded-DNA-specific exonuclease recJ [K07462; EC 3.1.-.-]
ligA (NCTC11831_00942): DNA ligase [K01972; EC 6.5.1.2]
